Pyrimidine catabolism in Devosia crocina IPL20
Subsystem of EMBL GEMs Devosia crocina IPL20, a genome-scale metabolic model of Devosia crocina IPL20. It holds 3 reactions and 1 gene.
The model file names no subsystems; reactions are grouped by the subsystem or pathway that their identifiers have in BiGG, VMH, KEGG or MetaCyc, so a group may be only a fragment of its pathway.

- 5,6-dihydrouracil + H2O → H+ + N-Carbamoyl-beta-alanine in the cytosol. Dihydropyrimidinase (5,6-dihydrouracil) (EC 3.5.2.2), no gene assigned.
- 2 H+ + H2O + N-Carbamoyl-beta-alanine → Beta-Alanine + CO2 + Ammonium in the cytosol. B-ureidopropionase (EC 3.5.1.6), encoded by WP_092427106.1.
- 5,6-dihydrouracil + NADP+ ⇌ H+ + NADPH + Uracil in the cytosol. Dihydrouracil dehydrogenase (NADP) (EC 1.3.1.2), no gene assigned.